S-adenosyl-L-methionine biosynthesis in Sedimentitalea arenosa

Class: Amino-acid biosynthesis. Proteins placed by automatic annotation (unreviewed entries).

Sub-pathway: S-adenosyl-L-methionine from L-methionine
Step 1 of 1: methionine adenosyltransferase (EC 2.5.1.6). Genes: metK (JF290_13915, A0A8J7IW63)
  L-methionine + ATP + H2O = S-adenosyl-L-methionine + phosphate + diphosphate [RHEA:21080]
